A KEGG organism pathway
Organism: Anaerocolumna cellulosilytica (Prokaryotes > Bacteria > Clostridia > Anaerocolumna)
Derived from the reference map by orthology, which does not show that the pathway is active here.

[Genes]
- cwlD_1 (acsn021_16000): N-acetylmuramoyl-L-alanine amidase CwlD [K01448; EC 3.5.1.28]
- acsn021_22850: hypothetical protein [K01448; EC 3.5.1.28]
- acsn021_23180: hypothetical protein [K01448; EC 3.5.1.28]
- acsn021_29780: hypothetical protein [K01448; EC 3.5.1.28]
- acsn021_41560: hypothetical protein [K01448; EC 3.5.1.28]
- cwlD_2 (acsn021_42900): N-acetylmuramoyl-L-alanine amidase CwlD [K01448; EC 3.5.1.28]
- acsn021_01730: hypothetical protein [K01448; EC 3.5.1.28]
- acsn021_01740: hypothetical protein [K01448; EC 3.5.1.28]
- acsn021_03250: hypothetical protein [K01448; EC 3.5.1.28]
- acsn021_33040: peptidase S1 [K04771; EC 3.4.21.107]
- acsn021_38450: hypothetical protein [K04771; EC 3.4.21.107]
- acsn021_02330: hypothetical protein [K04771; EC 3.4.21.107]
- acsn021_03240: hypothetical protein [K04771; EC 3.4.21.107]

Name of this pathway: Cationic antimicrobial peptide (CAMP) resistance - Anaerocolumna cellulosilytica
KEGG pathway acel01503
Class: Human Diseases > Drug resistance: antimicrobial
